MapMan bin: Cell cycle organisation > mitosis and meiosis > chromosome segregation
Species: Avicennia marina
Database: MapMan bin assignment (PLAZA 5.0)
Identifier: 13.3.2
Parent bin: Cell cycle organisation > mitosis and meiosis
Child terms with annotated genes: Cell cycle organisation > mitosis and meiosis > chromosome segregation > prospindle assembly factor (TPX2) (2); Cell cycle organisation > mitosis and meiosis > chromosome segregation > centromere assembly and maintenance (7); Cell cycle organisation > mitosis and meiosis > chromosome segregation > kinetochore proteins (9); Cell cycle organisation > mitosis and meiosis > chromosome segregation > microtubule destabilizing motor protein (Kinesin-13) (5)

Cell cycle organisation > mitosis and meiosis > chromosome segregation > prospindle assembly factor (TPX2) (2):
MSTRG.6668, MSTRG.14940

Cell cycle organisation > mitosis and meiosis > chromosome segregation > centromere assembly and maintenance (7):
- MSTRG.14740
- MSTRG.17210
- MSTRG.20764
- MSTRG.28251
- MSTRG.4815
- MSTRG.6999
- MSTRG.924

Cell cycle organisation > mitosis and meiosis > chromosome segregation > kinetochore proteins (9):
MSTRG.11090, MSTRG.11480, MSTRG.16518, MSTRG.16537, MSTRG.22702, MSTRG.23154, MSTRG.4502, MSTRG.4503, MSTRG.5553

Cell cycle organisation > mitosis and meiosis > chromosome segregation > microtubule destabilizing motor protein (Kinesin-13) (5):
- MSTRG.10099
- MSTRG.22677
- MSTRG.11068
- MSTRG.9459
- MSTRG.3908
